Lipopolysaccharide biosynthesis in Flavobacterium succinicans

Class: Bacterial outer membrane biogenesis. Proteins placed by automatic annotation (unreviewed entries).

Member: 3-deoxy-8-phosphooctulonate synthase (EC 2.5.1.55). Genes: SAMN05444143_11276 (A0A1I4YRK2)
  D-arabinose 5-phosphate + phosphoenolpyruvate + H2O = 3-deoxy-alpha-D-manno-2-octulosonate-8-phosphate + phosphate [RHEA:14053]
